Organism: Nostoc sphaeroides CCNUC1. Proteins placed by automatic annotation (unreviewed entries).

Sub-pathway: 2-hydroxy-3-oxobutyl phosphate from D-ribulose 5-phosphate
Step 1 of 1: 3,4-dihydroxy-2-butanone-4-phosphate synthase (EC 4.1.99.12); GTP cyclohydrolase II (EC 3.5.4.25). Genes: ribBA (GXM_05112, A0A5P8W4N8)
  D-ribulose 5-phosphate = (2S)-2-hydroxy-3-oxobutyl phosphate + formate + H(+) [RHEA:18457]
  GTP + 4 H2O = 2,5-diamino-6-hydroxy-4-(5-phosphoribosylamino)-pyrimidine + formate + 2 phosphate + 3 H(+) [RHEA:23704]

Sub-pathway: 5-amino-6-(D-ribitylamino)uracil from GTP
Step 2 of 4: diaminohydroxyphosphoribosylaminopyrimidine deaminase (EC 3.5.4.26); 5-amino-6-(5-phosphoribosylamino)uracil reductase (EC 1.1.1.193). Genes: GXM_04413 (A0A5P8W2Q0)
  2,5-diamino-6-hydroxy-4-(5-phosphoribosylamino)-pyrimidine + H2O + H(+) = 5-amino-6-(5-phospho-D-ribosylamino)uracil + NH4(+) [RHEA:21868]
  5-amino-6-(5-phospho-D-ribitylamino)uracil + NADP(+) = 5-amino-6-(5-phospho-D-ribosylamino)uracil + NADPH + H(+) [RHEA:17845]

Sub-pathway: riboflavin from 2-hydroxy-3-oxobutyl phosphate and 5-amino-6-(D-ribitylamino)uracil
Step 1 of 2: 6,7-dimethyl-8-ribityllumazine synthase (EC 2.5.1.78). Genes: ribH (GXM_01796, A0A5P8VV86)
  (2S)-2-hydroxy-3-oxobutyl phosphate + 5-amino-6-(D-ribitylamino)uracil = 6,7-dimethyl-8-(1-D-ribityl)lumazine + phosphate + 2 H2O + H(+) [RHEA:26152]

Pathway: riboflavin biosynthesis (cofactor biosynthesis) in Nostoc sphaeroides CCNUC1.
